Isoleucine, leucine, valine biosynthesis in Mariniplasma anaerobium Mahy22

Genome GCF_016865445.1 (Mycoplasmota); 2 of 11 orthologous groups present.

- IlvE, Branched-chain amino acid aminotransferase (COG0115; EC 2.6.1.42): MPAN_RS04870 (WP_176239532.1, 336 aa)
  L-leucine + 2-oxoglutarate = 4-methyl-2-oxopentanoate + L-glutamate
- TyrB, Aromatic amino acid transferase (COG1448; EC 2.6.1.57): MPAN_RS00140 (WP_176239011.1, 392 aa)
  an aromatic L-alpha-amino acid + 2-oxoglutarate = an aromatic oxo-acid + L-glutamate
Not found in this genome: IlvA (COG1171), IlvB (COG0028), IlvH (COG0440), IlvC (COG0059), IlvD (COG0129), LeuA (COG0119), LeuC (COG0065), LeuD (COG0066), AspB (COG0436)
